Organism: Actinidia chinensis

Inferred computationally, by protein orthology, from the curated rice pathway; names of forms and residue numbers follow that pathway's proteins.

Steps (the source gives no order; links and order are inferred where one step's product is used by another):

1. PIN2 [endosome] PIN2 [plasma membrane]
Reaction: PIN2 (CEY00_Acc20130) [endosome] => CEY00_Acc20130 [plasma membrane]
Activated by: Homologues of VLN2 [cytosol]
Where:
  Homologues of VLN2 = any of VLN2 (CEY00_Acc00856), VLN2 (CEY00_Acc13177), VLN2 (CEY00_Acc23160), VLN2 (CEY00_Acc10211)
Followed by: step 2

2. Auxin efflux transport (plasma membrane)
Reaction: IAA(-) [cytosol] => IAA(-) [periplasmic space]
Catalyst: CEY00_Acc20130 [plasma membrane]
Where:
  IAA(-) = indole-3-acetate
Follows, from another pathway: Polar auxin transport

Participating genes (5): CEY00_Acc00856, CEY00_Acc10211, CEY00_Acc13177, CEY00_Acc20130, CEY00_Acc23160

Pathway: Gravity sensing and statolith sedimentation
Plant Reactome R-ACH-9924494; GO: gravitropism (GO:0009630)

Part of: Root gravitropism; Shoot gravitropism: development, growth, and architecture of shoot in response to gravity